IMP biosynthesis via salvage pathway in Paramaledivibacter caminithermalis DSM 15212

Class: Purine metabolism. Proteins placed by automatic annotation (unreviewed entries).

Sub-pathway: IMP from hypoxanthine
Step 1 of 1: hypoxanthine phosphoribosyltransferase (EC 2.4.2.8). Genes: SAMN02745912_03015 (A0A1M6RLV2)
  IMP + diphosphate = hypoxanthine + 5-phospho-alpha-D-ribose 1-diphosphate [RHEA:17973]
  GMP + diphosphate = guanine + 5-phospho-alpha-D-ribose 1-diphosphate [RHEA:25424]
Step 1 of 1: hypoxanthine phosphoribosyltransferase (EC 2.4.2.8). Genes: SAMN02745912_02371 (A0A1M6PZJ4)
  GMP + diphosphate = guanine + 5-phospho-alpha-D-ribose 1-diphosphate [RHEA:25424]
  IMP + diphosphate = hypoxanthine + 5-phospho-alpha-D-ribose 1-diphosphate [RHEA:17973]
